# Phenylalanine, tyrosine and tryptophan biosynthesis - Xenia sp. Carnegie-2017 (soft corals)
KEGG pathway xen00400
Organism: Xenia sp. Carnegie-2017 (soft corals) (Eukaryotes > Animals > other Eumetazoa > Cnidarians)
The steps and any description are KEGG's general ones. This genome's genes are matched to them by orthology.
Only part of this genome's gene assignments is listed here.
Class: Metabolism > Amino acid metabolism

[Reactions]
  Phenylpyruvate <=> L-Phenylalanine. L-Phenylalanine + 2-Oxoglutarate <=> Phenylpyruvate + L-Glutamate (R00694, EC 2.6.1.1, 2.6.1.5). Catalysed by tyrosine aminotransferase: 124436093, 124436602, 124437500, 124437501, 124448997, 124449634; aspartate aminotransferase, cytoplasmic: 124444660; aspartate aminotransferase, mitochondrial: 124436797.
  3-(4-Hydroxyphenyl)pyruvate <=> L-Tyrosine. L-Tyrosine + 2-Oxoglutarate <=> 3-(4-Hydroxyphenyl)pyruvate + L-Glutamate (R00734, EC 2.6.1.1, 2.6.1.5). Catalysed by tyrosine aminotransferase: 124436093, 124436602, 124437500, 124437501, 124448997, 124449634; aspartate aminotransferase, cytoplasmic: 124444660; aspartate aminotransferase, mitochondrial: 124436797.
  L-Phenylalanine => Phenylpyruvate. L-Phenylalanine + H2O + Oxygen <=> Phenylpyruvate + Ammonia + Hydrogen peroxide (R00689, EC 1.4.3.2). Catalysed by L-amino-acid oxidase: 124439720, 124445263, 124454201, 124454202, 124454222, 124454577, 124454760, 124455753, 124456649.
  L-Phenylalanine => L-Tyrosine. Tetrahydrobiopterin + L-Phenylalanine + Oxygen <=> Dihydrobiopterin + L-Tyrosine + H2O (R01795, EC 1.14.16.1). Catalysed by phenylalanine-4-hydroxylase: 124439003.
  L-Tyrosine => 3-(4-Hydroxyphenyl)pyruvate. L-Tyrosine + H2O + Oxygen <=> 3-(4-Hydroxyphenyl)pyruvate + Ammonia + Hydrogen peroxide (R00729, EC 1.4.3.2). Catalysed by L-amino-acid oxidase: 124439720, 124445263, 124454201, 124454202, 124454222, 124454577, 124454760, 124455753, 124456649.
